Organism: Limimonas halophila. Proteins placed by automatic annotation (unreviewed entries).

Other members. Genes: acpP (SAMN05216241_101589, A0A1G7MF50)

Pathway: KDO(2)-lipid A biosynthesis (glycolipid biosynthesis) in Limimonas halophila.
